# Estrogen signaling pathway - Nyctereutes procyonoides (raccoon dog)
KEGG pathway npo04915
Organism: Nyctereutes procyonoides (raccoon dog) (Eukaryotes > Animals > Mammals > Carnivora)
Genes are placed on KEGG's reference pathway by orthology. The organism may not use every step.
Class: Organismal Systems > Endocrine system

Estrogens are steroid hormones that regulate a plethora of physiological processes in mammals, including reproduction, cardiovascular protection, bone integrity, cellular homeostasis, and behavior. Estrogen mediates its cellular actions through two signaling pathways classified as "nuclear-initiated steroid signaling" and "membrane-initiated steroid signaling". In the "nuclear" pathway, estrogen binds either ERalpha or ERbeta, which in turn translocates to the nucleus, binds DNA at ERE elements and activates the expression of ERE-dependent genes. In "membrane" pathway, Estrogen can exert its actions through a subpopulation of ER at the plasma membrane (mER) or novel G-protein coupled E2 receptors (GPER). Upon activation of these receptors various signaling pathways (i.e. Ca2+, cAMP, protein kinase cascades) are rapidly activated and ultimately influence downstream transcription factors.

Interactions and regulation (reference wiring, genes placed by orthology):
* Key: -> activation, -| inhibition, => induced expression, =| repressed expression, --- binding, -+- dissociation, ..> indirect effect, -/- lost interaction, ... state change.
* Estradiol-17beta --- ESR1/ESR2
* Estradiol-17beta -> GPER1
* GPER1 -> GNAS/129497848 [GNAS]/129512833 [GNAS]
* GNAS/129497848 [GNAS]/129512833 [GNAS] -> SRC; ADCY2 group (ADCY2, ADCY3, ADCY4, ADCY5, ADCY6, ADCY7, ADCY8, ADCY9, 129515724 [ADCY1], 129516202 [ADCY1])
* SRC -> MMP2/MMP9
* MMP2/MMP9 -> HBEGF
* HBEGF -> HBEGF
* HBEGF -> EGFR
* EGFR -> SHC1 group (SHC1, SHC2, SHC3, SHC4); PIK3CD group (PIK3CD, PIK3CA, PIK3CB, PIK3R1, PIK3R3, PIK3R2)
* SHC1 group -> GRB2
* GRB2 -> SOS2/SOS1
* SOS2/SOS1 -> HRAS/KRAS/NRAS
* HRAS/KRAS/NRAS -> RAF1
* RAF1 -> MAP2K1/MAP2K2
* MAP2K1/MAP2K2 -> MAPK1/MAPK3/129502349 [ERK]
* MAPK1/MAPK3/129502349 [ERK] -> ESR1/ESR2; CREB1 group (CREB1, ATF2, ATF4, CREB3L4, CREB3, CREB3L1, CREB3L2, CREB3L3, CREB5, ATF6B, 129518269 [CREB1]) (phosphorylation)
* ESR1/ESR2 --- FOS/JUN/SP1
* PIK3CD group -> AKT3 group (AKT3, AKT1, AKT2, 129517633 [AKT], 129514778 [AKT]) (indirect effect)
* ADCY2 group -> 3',5'-Cyclic AMP
* 3',5'-Cyclic AMP -> PRKACB/PRKACA
* PRKACB/PRKACA -| RAF1
* the complex of NCOA1/NCOA2/NCOA3 + ESR1/ESR2 => 129495480 [BCL2]/129514527 [BCL2]; EBAG9/129517156 [EBAG9]; KRT39 group (KRT39, KRT24, KRT38, KRT36, KRT35, KRT32, KRT33A, KRT28, KRT23, KRT9, KRT40, KRT18, KRT15, KRT19, KRT20, KRT12, KRT10, 129509031 [KRT1], 129506930 [KRT1], 129506974 [KRT1], 129506996 [KRT1], 129507002 [KRT1], 129515201 [KRT1], 129515827 [KRT1], 129515830 [KRT1], 129515837 [KRT1], 129516226 [KRT1], 129516466 [KRT1], 129517774 [KRT1], 129518073 [KRT1], 129519902 [KRT1], 129514482 [KRT1]); CTSD; PGR; GREB1
* the complex of NCOA1/NCOA2/NCOA3 + ESR1/ESR2 => PGR; TGFA; RARA
* POMC -> OPRM1
* OPRM1 -> GNAI1 group (GNAI1, GNAI3, GNAI2, GNAO1)
* GNAI1 group -> KCNJ3 group (KCNJ3, KCNJ6, KCNJ9, KCNJ5)
* 4-Aminobutanoate -> GABBR2
* GABBR2 -> GNAI1 group
* GRM1 -> GNAQ
* GNAQ -> PLCB1 group (PLCB1, PLCB2, PLCB4, PLCB3)
* PLCB1 group -> Diacylglycerol; D-myo-Inositol 1,4,5-trisphosphate
* D-myo-Inositol 1,4,5-trisphosphate -> ITPR1/ITPR2/ITPR3
* Diacylglycerol -> PRKCD
* PRKCD -> ADCY2 group
* PRKACB/PRKACA -| KCNJ3 group
* PRKACB/PRKACA -> CREB1 group (phosphorylation)
* Calcium cation -> CALM1 group (CALM1, CALML6, CALML4, CALM3, CALM2, CALML5, 129513685 [CALM])
* CALM1 group -> NOS3
* NOS3 -> Nitric oxide
* Nitric oxide -> CREB1 group
* Estradiol-17beta -> ESR1/ESR2
* ESR1/ESR2 -> SRC
* SRC -> PIK3CD group; HRAS/KRAS/NRAS
* AKT3 group -> NOS3

Genes:
* ESR1 (129500554): estrogen receptor [K08550]
* ESR2 (129496007): estrogen receptor beta [K08551]
* 129494639: LOW QUALITY PROTEIN: heat shock protein HSP 90-beta-like [K04079]
* HSP90AA1 (129496348): heat shock protein HSP 90-alpha [K04079]
* HSP90AB1 (129513069): heat shock protein HSP 90-beta [K04079]
* HSP90B1 (129516837): endoplasmin [K09487]
* FKBP4 (129503397): peptidyl-prolyl cis-trans isomerase FKBP4 [K09571; EC 5.2.1.8]
* FKBP5 (129513139): peptidyl-prolyl cis-trans isomerase FKBP5 [K09571; EC 5.2.1.8]
* 129503012: heat shock cognate 71 kDa protein [K03283]
* HSPA8 (129496819): heat shock cognate 71 kDa protein [K03283]
* 129512479: heat shock 70 kDa protein 1-like isoform X1 [K03283]
* 129512480: heat shock 70 kDa protein 1 [K03283]
* 129512788: heat shock 70 kDa protein 1 [K03283]
* 129514743: heat shock cognate 71 kDa protein-like [K03283]
* NCOA1 (129510902): nuclear receptor coactivator 1 isoform X1 [K09101; EC 2.3.1.48]
* NCOA2 (129505208): nuclear receptor coactivator 2 isoform X1 [K11255]
* NCOA3 (129495688): nuclear receptor coactivator 3 isoform X1 [K11256; EC 2.3.1.48]
* 129495480: apoptosis regulator Bcl-2 isoform X1 [K02161]
* 129514527: apoptosis regulator Bcl-2 isoform X1 [K02161]
* EBAG9 (129502655): receptor-binding cancer antigen expressed on SiSo cells isoform X1 [K22455]
* 129517156: LOW QUALITY PROTEIN: receptor-binding cancer antigen expressed on SiSo cells-like [K22455]
* KRT39 (129508159): keratin, type I cytoskeletal 39 [K07604]
* 129509031: keratin, type I cytoskeletal 42 [K07604]
* KRT24 (129503553): keratin, type I cytoskeletal 24 [K07604]
* KRT38 (129506924): keratin, type I cuticular Ha8 [K07604]
* 129506930: keratin, type I cytoskeletal 13 isoform X1 [K07604]
* KRT36 (129506938): keratin, type I cuticular Ha6 [K07604]
* 129506974: keratin, type I cuticular Ha7-like [K07604]
* KRT35 (129506985): keratin, type I cuticular Ha5 [K07604]
* KRT32 (129506991): keratin, type I cuticular Ha2 [K07604]
* 129506996: keratin, type I cuticular Ha8-like [K07604]
* 129507002: keratin, type I cuticular Ha1 [K07604]
* 129515201: keratin, type I cytoskeletal 14 [K07604]
* KRT33A (129515702): keratin, type I cuticular Ha3-I [K07604]
* KRT28 (129515822): keratin, type I cytoskeletal 28 [K07604]
* 129515827: keratin, type I cytoskeletal 27 [K07604]
* 129515830: keratin, type I cytoskeletal 26-like [K07604]
* 129515837: keratin, type I cytoskeletal 25 [K07604]
* KRT23 (129515841): keratin, type I cytoskeletal 23 [K07604]
* 129516226: keratin, type I cuticular Ha1-like [K07604]
* 129516466: keratin, type I cytoskeletal 17 [K07604]
* KRT9 (129516838): keratin, type I cytoskeletal 9 [K07604]
* KRT40 (129517035): keratin, type I cytoskeletal 40 [K07604]
* KRT18 (129517347): keratin, type I cytoskeletal 18 [K07604]
* 129517774: keratin, type I cytoskeletal 16 [K07604]
* 129518073: keratin, type I cytoskeletal 18-like [K07604]
* KRT15 (129512874): LOW QUALITY PROTEIN: keratin, type I cytoskeletal 15 [K07604]
* 129519902: keratin, type I cytoskeletal 18 [K07604]
* KRT19 (129512881): keratin, type I cytoskeletal 19 [K07604]
* 129514482: keratin, type I cuticular Ha3-II [K07604]
* KRT20 (129514741): LOW QUALITY PROTEIN: keratin, type I cytoskeletal 20 [K07604]
* KRT12 (129514753): keratin, type I cytoskeletal 12 [K07604]
* KRT10 (129514763): keratin, type I cytoskeletal 10 isoform X1 [K07604]
* CTSD (129503059): cathepsin D [K01379; EC 3.4.23.5]
* GREB1 (129510726): protein GREB1 [K27477]
* PGR (129506795): progesterone receptor isoform X1 [K08556]
* TGFA (129511504): protransforming growth factor alpha [K08774]
* RARA (129504221): retinoic acid receptor alpha isoform X1 [K08527]
* FOS (129496401): protein c-Fos [K04379]
* JUN (129497811): transcription factor Jun [K04448]
* SP1 (129517345): transcription factor Sp1 isoform X1 [K04684]
* GPER1 (129519546): G-protein coupled estrogen receptor 1 [K04246]
* GNAS (129497792): guanine nucleotide-binding protein G(s) subunit alpha isoforms XLas isoform X1 [K04632]
* 129497848: guanine nucleotide-binding protein G(s) subunit alpha [K04632]
* 129512833: guanine nucleotide-binding protein G(s) subunit alpha [K04632]
* SRC (129494438): proto-oncogene tyrosine-protein kinase Src [K05704; EC 2.7.10.2]
* MMP2 (129513683): 72 kDa type IV collagenase [K01398; EC 3.4.24.24]
* MMP9 (129496726): matrix metalloproteinase-9 [K01403; EC 3.4.24.35]
* HBEGF (129514009): proheparin-binding EGF-like growth factor isoform X1 [K08523]
* 129515724: adenylate cyclase 1 [K08041; EC 4.6.1.1]
* 129516202: adenylate cyclase 1 [K08041; EC 4.6.1.1]
* ADCY2 (129498939): adenylate cyclase type 2 [K08042; EC 4.6.1.1]
* ADCY3 (129510932): adenylate cyclase type 3 [K08043; EC 4.6.1.1]
* ADCY4 (129499511): adenylate cyclase type 4 isoform X1 [K08044; EC 4.6.1.1]
* ADCY5 (129503910): adenylate cyclase type 5 [K08045; EC 4.6.1.1]
* ADCY6 (129517234): adenylate cyclase type 6 isoform X1 [K08046; EC 4.6.1.1]
* ADCY7 (129513386): adenylate cyclase type 7 isoform X1 [K08047; EC 4.6.1.1]
* ADCY8 (129502672): adenylate cyclase type 8 [K08048; EC 4.6.1.1]
* ADCY9 (129519450): adenylate cyclase type 9 [K08049; EC 4.6.1.1]
* PRKACB (129519960): cAMP-dependent protein kinase catalytic subunit beta isoform X1 [K04345; EC 2.7.11.11]
* PRKACA (129521768): cAMP-dependent protein kinase catalytic subunit alpha isoform X1 [K04345; EC 2.7.11.11]
* CREB1 (129522997): cyclic AMP-responsive element-binding protein 1 isoform X1 [K05870]
* 129518269: cyclic AMP-responsive element-binding protein 1-like [K05870]
* ATF2 (129498595): cyclic AMP-dependent transcription factor ATF-2 isoform X1 [K04450]
* ATF4 (129511576): cyclic AMP-dependent transcription factor ATF-4 [K04374]
* CREB3L4 (129508719): cyclic AMP-responsive element-binding protein 3-like protein 4 isoform X1 [K09048]
* CREB3 (129494799): cyclic AMP-responsive element-binding protein 3 isoform X1 [K09048]
* CREB3L1 (129503105): cyclic AMP-responsive element-binding protein 3-like protein 1 [K09048]
* CREB3L2 (129515926): cyclic AMP-responsive element-binding protein 3-like protein 2 [K09048]
* CREB3L3 (129522278): cyclic AMP-responsive element-binding protein 3-like protein 3 [K09048]
* CREB5 (129502771): cyclic AMP-responsive element-binding protein 5 isoform X1 [K09047]
* ATF6B (129513003): cyclic AMP-dependent transcription factor ATF-6 beta isoform X1 [K09049]
* EGFR (129494118): epidermal growth factor receptor isoform X1 [K04361; EC 2.7.10.1]
* SHC1 (129508769): SHC-transforming protein 1 isoform X1 [K06279]
* SHC2 (129522289): SHC-transforming protein 2 [K17447]
* SHC3 (129500459): SHC-transforming protein 3 isoform X1 [K17448]
* SHC4 (129506392): SHC-transforming protein 4 [K17449]
* GRB2 (129511906): growth factor receptor-bound protein 2 [K04364]
* SOS2 (129496132): son of sevenless homolog 2 [K03099]
* SOS1 (129510881): son of sevenless homolog 1 isoform X1 [K03099]
* HRAS (129494224): GTPase HRas isoform X1 [K02833]
* KRAS (129505561): GTPase KRas isoform X1 [K07827]
* NRAS (129501466): GTPase NRas [K07828]
* RAF1 (129522592): RAF proto-oncogene serine/threonine-protein kinase isoform X1 [K04366; EC 2.7.11.1]
* MAP2K1 (129506345): dual specificity mitogen-activated protein kinase kinase 1 [K04368; EC 2.7.12.2]
* MAP2K2 (129522322): dual specificity mitogen-activated protein kinase kinase 2 [K04369; EC 2.7.12.2]
* 129502349: mitogen-activated protein kinase 1/3 [K04371; EC 2.7.11.24]
* MAPK1 (129507918): mitogen-activated protein kinase 1 [K04371; EC 2.7.11.24]
* MAPK3 (129519082): mitogen-activated protein kinase 3 [K04371; EC 2.7.11.24]
* PIK3CD (129496789): phosphatidylinositol 4,5-bisphosphate 3-kinase catalytic subunit delta isoform isoform X1 [K00922; EC 2.7.1.153]
* PIK3CA (129498637): phosphatidylinositol 4,5-bisphosphate 3-kinase catalytic subunit alpha isoform [K00922; EC 2.7.1.153]
* PIK3CB (129507069): phosphatidylinositol 4,5-bisphosphate 3-kinase catalytic subunit beta isoform [K00922; EC 2.7.1.153]
* PIK3R1 (129513452): phosphatidylinositol 3-kinase regulatory subunit alpha isoform X1 [K02649]
* PIK3R3 (129520803): phosphatidylinositol 3-kinase regulatory subunit gamma isoform X1 [K02649]
* PIK3R2 (129522073): phosphatidylinositol 3-kinase regulatory subunit beta [K02649]
* AKT3 (129508823): RAC-gamma serine/threonine-protein kinase [K04456; EC 2.7.11.1]
* AKT1 (129495892): RAC-alpha serine/threonine-protein kinase [K04456; EC 2.7.11.1]
* AKT2 (129499851): RAC-beta serine/threonine-protein kinase isoform X1 [K04456; EC 2.7.11.1]
* 129517633: RAC serine/threonine-protein kinase [K04456; EC 2.7.11.1]
* 129514778: RAC serine/threonine-protein kinase [K04456; EC 2.7.11.1]
* GABBR2 (129494520): gamma-aminobutyric acid type B receptor subunit 2 [K04615]
* GNAI1 (129494269): guanine nucleotide-binding protein G(i) subunit alpha-1 [K04630]
* GNAI3 (129519569): guanine nucleotide-binding protein G(i) subunit alpha-3 [K04630]
* GNAI2 (129522106): guanine nucleotide-binding protein G(i) subunit alpha-2 [K04630]
* GNAO1 (129513852): guanine nucleotide-binding protein G(o) subunit alpha isoform X1 [K04534]
* KCNJ3 (129498792): G protein-activated inward rectifier potassium channel 1 isoform X1 [K04997]
* KCNJ6 (129501980): G protein-activated inward rectifier potassium channel 2 isoform X1 [K05000]
* KCNJ9 (129515270): G protein-activated inward rectifier potassium channel 3 [K05002]
* KCNJ5 (129497495): G protein-activated inward rectifier potassium channel 4 [K04999]
* POMC (129511116): pro-opiomelanocortin [K05228]
* OPRM1 (129499790): LOW QUALITY PROTEIN: mu-type opioid receptor [K04215]
* PRKCD (129522341): protein kinase C delta type isoform X1 [K06068; EC 2.7.11.13]
* GNAQ (129500644): guanine nucleotide-binding protein G(q) subunit alpha [K04634]
* PLCB1 (129496894): 1-phosphatidylinositol 4,5-bisphosphate phosphodiesterase beta-1 isoform X1 [K05858; EC 3.1.4.11]
* PLCB2 (129504276): 1-phosphatidylinositol 4,5-bisphosphate phosphodiesterase beta-2 isoform X1 [K05858; EC 3.1.4.11]
* PLCB4 (129497646): 1-phosphatidylinositol 4,5-bisphosphate phosphodiesterase beta-4 isoform X1 [K05858; EC 3.1.4.11]
* PLCB3 (129500550): 1-phosphatidylinositol 4,5-bisphosphate phosphodiesterase beta-3 [K05858; EC 3.1.4.11]
* ITPR1 (129521608): inositol 1,4,5-trisphosphate receptor type 1 isoform X1 [K04958]
* ITPR2 (129505465): inositol 1,4,5-trisphosphate receptor type 2 [K04959]
* ITPR3 (129512495): inositol 1,4,5-trisphosphate receptor type 3 isoform X1 [K04960]
* CALM1 (129495972): calmodulin-1 [K02183]
* CALML6 (129497741): calmodulin-like protein 6 [K02183]
* CALML4 (129506414): calmodulin-like protein 4 isoform X1 [K02183]
* CALM3 (129500769): calmodulin-3 [K02183]
* CALM2 (129511712): calmodulin-2 isoform X1 [K02183]
* 129513685: calmodulin-like protein 3 [K02183]
* CALML5 (129513765): calmodulin-like protein 5 [K02183]
* NOS3 (129515953): nitric oxide synthase, endothelial isoform X1 [K13242; EC 1.14.13.39]
* GRM1 (129500488): metabotropic glutamate receptor 1 isoform X1 [K04603]

Compounds on the reference map, across all species:
Calcium cation; Diacylglycerol; Potassium cation; 4-Aminobutanoate; Nitric oxide; 3',5'-Cyclic AMP; Estradiol-17beta; D-myo-Inositol 1,4,5-trisphosphate

Related pathways:
* MAPK signaling pathway; Calcium signaling pathway; PI3K-Akt signaling pathway; Vascular smooth muscle contraction; GABAergic synapse; Ovarian steroidogenesis
